Organism: Kosakonia oryzendophytica. Proteins placed by automatic annotation (unreviewed entries).

Member: ribonucleoside-diphosphate reductase (EC 1.17.4.1). Genes: GA0061071_101328 (A0A1C3Z3D2), GA0061071_11247 (A0A1C4DG17), GA0061071_11248 (A0A1C4DGD2)
  a 2'-deoxyribonucleoside 5'-diphosphate + [thioredoxin]-disulfide + H2O = a ribonucleoside 5'-diphosphate + [thioredoxin]-dithiol [RHEA:23252]
Other members. Genes: GA0061071_101329 (A0A1C3Z369)

Pathway: DNA replication (genetic information processing) in Kosakonia oryzendophytica.
